Pathway: Oxidative phosphorylation - Equus asinus (ass)
KEGG pathway eai00190
Organism: Equus asinus (ass) (Eukaryotes > Animals > Mammals > Perissodactyla)
Projected from a reference pathway through KEGG orthologs, so not all of it need apply to this organism.
Class: Metabolism > Energy metabolism

[Reactions]
  Succinate + Quinone => Fumarate + Hydroquinone. Quinone + Succinate <=> Hydroquinone + Fumarate (R02164, EC 1.3.5.1). Catalysed by succinate dehydrogenase (ubiquinone) flavoprotein subunit: SDHA (106835869); succinate dehydrogenase (ubiquinone) iron-sulfur subunit: SDHB (106827983); succinate dehydrogenase (ubiquinone) cytochrome b560 subunit: SDHC (106827584); succinate dehydrogenase (ubiquinone) membrane anchor subunit: SDHD (106840217).
  Ubiquinone + NADH + H+ => Ubiquinol + NAD+. Ubiquinone + NADH + H+ + 4 H+ <=> Ubiquinol + NAD+ + 4 H+ (R11945, EC 7.1.1.2). Catalysed by NADH-ubiquinone oxidoreductase chain 1: ND1 (808061); NADH-ubiquinone oxidoreductase chain 2: ND2 (808059); NADH-ubiquinone oxidoreductase chain 3: ND3 (808060); NADH-ubiquinone oxidoreductase chain 4: ND4 (808055); NADH-ubiquinone oxidoreductase chain 4L: ND4L (808056); NADH-ubiquinone oxidoreductase chain 5: ND5 (808058); NADH-ubiquinone oxidoreductase chain 6: ND6 (808057); NADH dehydrogenase (ubiquinone) Fe-S protein 1: NDUFS1 (106828149); NADH dehydrogenase (ubiquinone) Fe-S protein 2: NDUFS2 (106827589); NADH dehydrogenase (ubiquinone) Fe-S protein 3: NDUFS3 (106844019); NADH dehydrogenase (ubiquinone) Fe-S protein 7: NDUFS7 (106834185); NADH dehydrogenase (ubiquinone) Fe-S protein 8: NDUFS8 (106844280); NADH dehydrogenase (ubiquinone) flavoprotein 1: NDUFV1 (106833485); NADH dehydrogenase (ubiquinone) flavoprotein 2: NDUFV2 (106828659).
  Ubiquinone + Succinate <=> Ubiquinol + Fumarate (R13223, EC 1.3.5.1). Catalysed by succinate dehydrogenase (ubiquinone) flavoprotein subunit: SDHA; succinate dehydrogenase (ubiquinone) iron-sulfur subunit: SDHB.

[Other genes on the map]
  ATP6V0D1 (106822427): V-type proton ATPase subunit d 1 [K02146]
  ATP6V1C1 (106822447): V-type proton ATPase subunit C 1 isoform X1 [K02148]
  UQCRH (106822600): ubiquinol-cytochrome c reductase subunit 6 [K00416]
  ATP5F1A (106823353): ATP synthase subunit alpha, mitochondrial [K02132]
  NDUFB3 (106823500): NADH dehydrogenase [ubiquinone] 1 beta subcomplex subunit 3 [K03959]
  ATP6V1G3 (106823534): V-type proton ATPase subunit G 3 [K02152]
  NDUFB4 (106823734): NADH dehydrogenase [ubiquinone] 1 beta subcomplex subunit 4 [K03960]
  NDUFA2 (106823773): NADH dehydrogenase [ubiquinone] 1 alpha subcomplex subunit 2 [K03946]
  ATP6V1G1 (106824221): V-type proton ATPase subunit G 1 [K02152]
  ATP6V0E2 (106824297): V-type proton ATPase subunit e 2 [K02153]
  ATP5F1E (106824394): ATP synthase subunit epsilon, mitochondrial [K02135]
  ATP6V1G2 (106825027): V-type proton ATPase subunit G 2 [K02152]
  NDUFB1 (106825375): NADH dehydrogenase [ubiquinone] 1 beta subcomplex subunit 1 [K03957]
  ATP5ME (106825438): ATP synthase subunit e, mitochondrial [K02129]
  NDUFA13 (106825466): NADH dehydrogenase [ubiquinone] 1 alpha subcomplex subunit 13 isoform X1 [K11353]
  ATP6V0A1 (106826331): V-type proton ATPase 116 kDa subunit a1 isoform X1 [K02154]
  ATP6V1E2 (106826415): V-type proton ATPase subunit E 2 [K02150]
  ATP5MC1 (106826529): ATP synthase F(0) complex subunit C1, mitochondrial isoform X1 [K02128]
  106826627: cytochrome c [K08738]
  ATP6AP1 (106826656): V-type proton ATPase subunit S1 isoform X1 [K03662]
  UQCR10 (106827325): ubiquinol-cytochrome c reductase subunit 9 [K00419]
  COX11 (106827544): cytochrome c oxidase assembly protein subunit 11 [K02258]
  ATP12A (106827635): LOW QUALITY PROTEIN: potassium-transporting ATPase alpha chain 2 [K01544; EC 7.2.2.19]
  ATP6V1D (106827801): V-type proton ATPase subunit D [K02149]
  ATP5MC2 (106828058): ATP synthase F(0) complex subunit C2, mitochondrial [K02128]
  ATP6V1B1 (106828308): V-type proton ATPase subunit B, kidney isoform [K02147]
  ATP5PB (106828604): ATP synthase F(0) complex subunit B1, mitochondrial [K02127]
  COX4I1 (106829176): cytochrome c oxidase subunit 4 [K02263]
  COX17 (106829186): cytochrome c oxidase assembly protein subunit 17 [K02260]
  ATP4A (106829240): potassium-transporting ATPase alpha chain 1 [K01542; EC 7.2.2.19]
  COX6B1 (106829247): cytochrome c oxidase subunit 6b [K02267]
  NDUFB5 (106829307): NADH dehydrogenase [ubiquinone] 1 beta subcomplex subunit 5, mitochondrial [K03961]
  106829331: NADH dehydrogenase (ubiquinone) 1 alpha subcomplex subunit 4 [K03948]
  ATP6V1A (106829494): V-type proton ATPase catalytic subunit A [K02145; EC 7.1.2.2]
  ATP6V1H (106829587): V-type proton ATPase subunit H isoform X2 [K02144]
  CYCS (106829744): cytochrome c [K08738]
  ATP6V0D2 (106829848): V-type proton ATPase subunit d 2 isoform X1 [K02146]
  NDUFA5 (106829867): NADH dehydrogenase [ubiquinone] 1 alpha subcomplex subunit 5 [K03949]
  NDUFV3 (106829925): NADH dehydrogenase [ubiquinone] flavoprotein 3, mitochondrial isoform X1 [K03944]
  ATP5PD (106830277): ATP synthase subunit d, mitochondrial [K02138]
  NDUFS5 (106830578): NADH dehydrogenase [ubiquinone] iron-sulfur protein 5 isoform X2 [K03938]
  PPA1 (106830645): inorganic pyrophosphatase [K01507; EC 3.6.1.1]
  UQCRC1 (106830662): cytochrome b-c1 complex subunit 1, mitochondrial isoform X1 [K00414]
  NDUFA12 (106831170): NADH dehydrogenase [ubiquinone] 1 alpha subcomplex subunit 12 isoform X1 [K11352]
  ATP6V1B2 (106831206): V-type proton ATPase subunit B, brain isoform [K02147]
  ATP5F1C (106831232): ATP synthase subunit gamma, mitochondrial isoform X1 [K02136]
  COX5A (106831275): cytochrome c oxidase subunit 5a [K02264]
  NDUFA9 (106831495): NADH dehydrogenase [ubiquinone] 1 alpha subcomplex subunit 9, mitochondrial [K03953]
  COX6A2 (106831875): cytochrome c oxidase subunit 6a [K02266]
  NDUFA10 (106832206): NADH dehydrogenase [ubiquinone] 1 alpha subcomplex subunit 10, mitochondrial isoform X1 [K03954]
  NDUFA11 (106832748): NADH dehydrogenase [ubiquinone] 1 alpha subcomplex subunit 11 [K03956]
  ATP5PO (106832829): ATP synthase subunit O, mitochondrial [K02137]
  ATP5F1B (106832969): ATP synthase subunit beta, mitochondrial [K02133; EC 7.1.2.2]
  COXFA4L2 (106832994): NADH dehydrogenase [ubiquinone] 1 alpha subcomplex subunit 4-like 2 [K03948]
  COX8A (106833641): cytochrome c oxidase subunit 8 [K02273]
  COX4I2 (106833711): cytochrome c oxidase subunit 4 [K02263]
  UQCR11 (106834176): ubiquinol-cytochrome c reductase subunit 10 [K00420]
  ATP5F1D (106834227): ATP synthase subunit delta, mitochondrial [K02134]
  COXFA4 (106834450): cytochrome c oxidase subunit NDUFA4 [K03948]
  UQCRFS1 (106834965): cytochrome b-c1 complex subunit Rieske, mitochondrial [K00411; EC 7.1.1.8]
  UQCRB (106835419): ubiquinol-cytochrome c reductase subunit 7 [K00417]
  NDUFS6 (106835886): NADH dehydrogenase [ubiquinone] iron-sulfur protein 6, mitochondrial [K03939]
  NDUFB10 (106836226): NADH dehydrogenase [ubiquinone] 1 beta subcomplex subunit 10 [K03966]
  ATP6V0C (106836253): V-type proton ATPase 16 kDa proteolipid subunit [K02155]
  106836254: V-type H+-transporting ATPase 16kDa proteolipid subunit [K02155]
  ATP6V0E1 (106837349): V-type proton ATPase subunit e 1 [K02153]
  NDUFA8 (106837867): NADH dehydrogenase [ubiquinone] 1 alpha subcomplex subunit 8 [K03952]
  ATP5MC3 (106837906): ATP synthase F(0) complex subunit C3, mitochondrial isoform X1 [K02128]
  NDUFC1 (106838418): NADH dehydrogenase [ubiquinone] 1 subunit C1, mitochondrial [K03967]
  NDUFB9 (106839361): NADH dehydrogenase [ubiquinone] 1 beta subcomplex subunit 9 [K03965]
  ATP6V1E1 (106839440): V-type proton ATPase subunit E 1 [K02150]
  ATP6V1F (106839535): V-type proton ATPase subunit F [K02151]
  ATP5MG (106840280): ATP synthase subunit g, mitochondrial [K02140]
  ATP5MF (106840497): ATP synthase subunit f, mitochondrial [K02130]
  NDUFA3 (106840869): NADH dehydrogenase [ubiquinone] 1 alpha subcomplex subunit 3 isoform X2 [K03947]
  UQCRQ (106841008): ubiquinol-cytochrome c reductase subunit 8 [K00418]
  COX7C (106841203): cytochrome c oxidase subunit 7c [K02272]
  COX7B2 (106841238): cytochrome c oxidase subunit 7b [K02271]
  NDUFB6 (106841469): NADH dehydrogenase [ubiquinone] 1 beta subcomplex subunit 6 [K03962]
  LHPP (106841604): phospholysine phosphohistidine inorganic pyrophosphate phosphatase isoform X1 [K11725; EC 3.6.1.1, 3.1.3.-]
  UQCRC2 (106841746): cytochrome b-c1 complex subunit 2, mitochondrial [K00415]
  CYC1 (106841912): ubiquinol-cytochrome c reductase cytochrome c1 subunit [K00413]
  PPA2 (106842086): inorganic pyrophosphatase 2, mitochondrial isoform X1 [K01507; EC 3.6.1.1]
  ATP6V0A2 (106842224): V-type proton ATPase 116 kDa subunit a2 [K02154]
  COX6C (106842364): cytochrome c oxidase subunit 6c [K02268]
  ATP5PF (106842470): ATP synthase-coupling factor 6, mitochondrial [K02131]
  COX5B (106842542): cytochrome c oxidase subunit 5b [K02265]
  COX7A2L (106842554): cytochrome c oxidase subunit 7a [K02270]
  NDUFB2 (106842621): NADH dehydrogenase [ubiquinone] 1 beta subcomplex subunit 2, mitochondrial [K03958]
  ATP6V0A4 (106842640): V-type proton ATPase 116 kDa subunit a isoform X1 [K02154]
  NDUFC2 (106842890): NADH dehydrogenase (ubiquinone) 1 subunit C2 [K03968]
  NDUFS4 (106843348): NADH dehydrogenase [ubiquinone] iron-sulfur protein 4, mitochondrial [K03937]
  TCIRG1 (106844252): V-type proton ATPase 116 kDa subunit a3 isoform X1 [K02154]
  NDUFB7 (106844306): NADH dehydrogenase [ubiquinone] 1 beta subcomplex subunit 7 isoform X2 [K03963]
  NDUFA7 (106844493): NADH dehydrogenase [ubiquinone] 1 alpha subcomplex subunit 7 isoform X5 [K03951]
  COX6A1 (106844790): cytochrome c oxidase subunit 6a [K02266]
  NDUFA1 (106845129): NADH dehydrogenase [ubiquinone] 1 alpha subcomplex subunit 1 [K03945]
  COX10 (106845779): protoheme IX farnesyltransferase, mitochondrial [K02257; EC 2.5.1.141]
  ATP6V1C2 (106846046): V-type proton ATPase subunit C 2 isoform X1 [K02148]
  NDUFAB1 (106846147): acyl carrier protein, mitochondrial isoform X2 [K03955]
  COX15 (106846696): cytochrome c oxidase assembly protein COX15 homolog [K02259; EC 1.17.99.9]
  NDUFB8 (106846749): NADH dehydrogenase [ubiquinone] 1 beta subcomplex subunit 8, mitochondrial [K03964]
  COX7B (106846922): cytochrome c oxidase subunit 7b [K02271]
  ATP6V0B (106847913): V-type proton ATPase 21 kDa proteolipid subunit [K03661]
  NDUFB11 (106847989): NADH dehydrogenase [ubiquinone] 1 beta subcomplex subunit 11, mitochondrial [K11351]
  ATP4B (106848204): potassium-transporting ATPase subunit beta [K01543; EC 7.2.2.19]
  106848374: NADH dehydrogenase (ubiquinone) 1 alpha subcomplex subunit 3 [K03947]
  NDUFA6 (106848494): NADH dehydrogenase [ubiquinone] 1 alpha subcomplex subunit 6 [K03950]
  COX7A2 (106848636): cytochrome c oxidase subunit 7a [K02270]
  123285498: cytochrome c oxidase subunit 6c [K02268]
  COX8C (123286886): cytochrome c oxidase subunit 8 [K02273]
  COX3 (808054): cytochrome c oxidase subunit III [K02262]
  ATP8 (808062): ATP synthase F0 subunit 8 [K02125]
  ATP6 (808063): ATP synthase F0 subunit 6 [K02126]
  COX2 (808064): cytochrome c oxidase subunit II [K02261]
  CYTB (808065): cytochrome b [K00412]
  COX1 (808066): cytochrome c oxidase subunit I [K02256; EC 7.1.1.9]

[Compounds on the reference map, across all species]
H2O; ATP; NAD+; NADH; Oxygen; ADP; Orthophosphate; Diphosphate; Succinate; H+; Fumarate; Triphosphate

[Modules complete in this genome]
  NADH:ubiquinone oxidoreductase, mitochondria (M00142)
  NADH dehydrogenase (ubiquinone) Fe-S protein/flavoprotein complex, mitochondria (M00143)
  NADH dehydrogenase (ubiquinone) 1 alpha subcomplex (M00146)
  NADH dehydrogenase (ubiquinone) 1 beta subcomplex (M00147)
  Succinate dehydrogenase (ubiquinone) (M00148)
  Cytochrome bc1 complex respiratory unit (M00151)
  Cytochrome bc1 complex (M00152)
  Cytochrome c oxidase (M00154)
  F-type ATPase, eukaryotes (M00158)
  V-type ATPase, eukaryotes (M00160)
